Organism: Clostridium argentinense CDC 2741. Proteins placed by automatic annotation (unreviewed entries).

Member: N-acetylglucosaminyldiphosphoundecaprenol N-acetyl-beta-D-mannosaminyltransferase (EC 2.4.1.187). Genes: U732_2889 (A0A0C1RAG8)
  UDP-N-acetyl-alpha-D-mannosamine + N-acetyl-alpha-D-glucosaminyl-di-trans,octa-cis-undecaprenyl diphosphate = N-acetyl-beta-D-mannosaminyl-(1->4)-N-acetyl-alpha-D-glucosaminyl di-trans,octa-cis-undecaprenyl diphosphate + UDP + H(+) [RHEA:16053]

Pathway: teichoic acid biosynthesis (cell wall biogenesis) in Clostridium argentinense CDC 2741.
